Organism: Escherichia coli (strain MS 21-1)
Category: Metabolite Pathway / Metabolic
Propagated by homology from SMP0000967

Summary:
The colonic acid building blocks biosynthesis starts with a Beta-D-Glucose undergoing a transport reaction mediated by a glucose PTS permease. The permease phosphorylates the Beta-D-Glucose, producing a Beta-D-Glucose 6-phosphate. This compound can either change to an Alpha-D-Glucose 6-phosphate spontaneously or into a fructose 6-phosphate through a glucose-6-phosphate isomerase. The latter compound can also be present in E.coli through the interaction of D-fructose and a mannose PTS permease which phosphorylate the D-fructose. Fructose 6-phosphate interacts in a reversible reaction with mannose-6-phosphate isomerase in order to produce a Alpha-D-mannose 6-phosphate. This compound can also be present in E.coli through the interaction of Alpha-D-mannose and a mannose PTS permease which phosphorylates the alpha-D-mannose. Alpha-D-mannose 6-phosphate interacts in a reversible reaction with a phosphomannomutase to produce a alpha-D-mannose 1-phosphate. This compound in turn with a hydrogen ion and gtp undergoes a reaction with a mannose-1-phosphate guanylyltransferase, releasing a pyrophosphate and producing a guanosine diphosphate mannose. Guanosine diphosphate mannose interacts with gdp-mannose 4,6-dehydratase releasing a water, and gdp-4-dehydro-6-deoxy-D-mannose. This compound in turn with hydrogen ion and NADPH interact with GDP-L-fucose synthase releasing NADP and producing a GDP-L-fucose. The Alpha-D-Glucose 6-phosphate interacts in a reversible reaction with phosphoglucomutase-1 to produce a alpha-D-glucose 1-phosphate. This in turn with UTP and hydrogen ion interact with UTP--glucose-1-phosphate uridyleltransferase releasing a pyrophosphate and UDP-glucose. UDP-glucose can either interact with galactose-1-phosphate uridylyltransferase to produce a UDP-galactose or in turn with NAD and water interact with UDP-glucose 6-dehydrogenase releasing a NADH and a hydrogen ion and producing a UDP-glucuronate. GDP-L-fucose, UDP-glucose, UDP-galactose and UDP-glucuronate are sugars that need to be activated in the form of nucleotide sugar prior to their assembly into colanic acid, also known as M antigen. Colanic acid is an extracellular polysaccharide which has been linked to a cluster of 19 genes(wca).

Reactions among these elements:
1. β-D-Glucose 6-phosphate => Glucose 6-phosphate

Proteins:
D-galactonate dehydratase; PTS system glucose-specific EIICB component; Glucose-specific phosphotransferase enzyme IIA component

Genes in the diagram:
rspA

Compounds and other labels in the diagram:
D-Fructose; Fructose 6-phosphate; GDP-4-Dehydro-6-deoxy-D-mannose; GDP-L-fucose; Glucose 6-phosphate; Guanosine diphosphate mannose; Guanosine triphosphate; Hydrogen Ion; NAD; NADH; NADP; NADPH; Pyrophosphate; Uridine diphosphategalactose; Uridine diphosphate glucose; Uridine diphosphate glucuronic acid; Uridine triphosphate; Water; α-D-glucose-1-phosphate; α-D-mannose; α-D-mannose 1-phosphate; α-D-Mannose 6-phosphate; β-D-Glucose; β-D-Glucose 6-phosphate

References:
PMID 3023349, PMID 8905232, PMID 9278503, PMID 2457575, PMID 2960675, PMID 8764513

Pathway: Colanic Acid Building Blocks Biosynthesis (SMP0443330, PW459502)